AGORA2 Mycoplasma hominis ATCC 27545: Valine, leucine, and isoleucine metabolism
Organism: Mycoplasma hominis ATCC 27545
4 reactions.
Reactions are grouped by the subsystem they have in other AGORA2 strains.

reaction | equation | compartment | EC | gene rule | PMID
LLEUDr: L-leucine:NAD+ oxidoreductase(deaminating) | H2O + L-leucine + NAD+ ⇌ 4-methyl-2-oxopentanoate + H+ + NADH + Ammonium | cytoplasm | 1.4.1.9 | - | -
OIVD1r: 2-oxoisovalerate dehydrogenase (acylating; 4-methyl-2-oxopentaoate) | 4-methyl-2-oxopentanoate + CoA + NAD+ ⇌ CO2 + Isovaleryl-CoA + NADH | cytoplasm | 1.2.1.25 | - | -
L_ILE3MR: ile-L[c]:nad[c]+ oxidoreductase(deaminating) | H2O + L-isoleucine + NAD+ ⇌ 3-methyl-2-oxopentanoate + H+ + NADH + Ammonium | cytoplasm | 1.4.1.9 | - | -
OIVD3: 2-oxoisovalerate dehydrogenase (acylating; 3-methyl-2-oxopentanoate) | 3-methyl-2-oxopentanoate + CoA + NAD+ → 2-methylbutanoyl-CoA(4-) + CO2 + NADH | cytoplasm | 1.2.1.25 | - | -